Carbohydrate metabolism > sucrose metabolism > biosynthesis > cytosolic fructose-bisphosphate aldolase
Spirodela polyrhiza, MapMan bin assignment (PLAZA 5.0)

Identifier: 3.1.2.2
Parent bin: Carbohydrate metabolism > sucrose metabolism > biosynthesis

Genes assigned to this bin (4):
Spipo0G0009000, Spipo10G0033400, Spipo27G0016700, Spipo9G0033600
